Cell cycle organisation > mitosis and meiosis > sister chromatid separation > spindle assembly checkpoint machinery > checkpoint protein (TANMEI)
Panicum hallii, MapMan bin assignment (PLAZA 5.0)

Identifier: 13.3.4.5.7
Parent bin: Cell cycle organisation > mitosis and meiosis > sister chromatid separation > spindle assembly checkpoint machinery

Genes assigned to this bin (1):
- Pahal.4G341500
